Cytoskeleton organisation > microtubular network > microtubule Tubulin heterodimer formation > gamma-Tubulin Ring Complex (gamma-TuRC) > gamma tubulin component TUG1
Erigeron canadensis, MapMan bin assignment (PLAZA 5.0)

Identifier: 20.1.2.1.1
Parent bin: Cytoskeleton organisation > microtubular network > microtubule Tubulin heterodimer formation > gamma-Tubulin Ring Complex (gamma-TuRC)

Genes assigned to this bin (1):
- ECA236G0122
